Pnalgiovense (Penicillium-GEMs): Pyruvate metabolism
Organism: Penicillium nalgiovense
3 reactions and 2 genes.
The model file names no subsystems; reactions are grouped by the subsystem or pathway that their identifiers have in BiGG, VMH, KEGG or MetaCyc, so a group may be only a fragment of its pathway.

- H2O + acetyl-CoA → H+ + CoA + acetate in the CCO-CYTOSOL. no name ENZRXN-20849, encoded by PENSP3T00000009588.
- diphosphate + oxaloacetate ⇌ phosphate + CO2 + phosphoenolpyruvate in the CCO-CYTOSOL. no name _4.1.1.38-RXN, no gene assigned.
- oxygen + (S)-lactate → CO2 + acetate + H2O in the CCO-CYTOSOL. no name LACTATE-2-MONOOXYGENASE-RXN, encoded by PENSP3T00000002106.

Genes: PENSP3T00000009588, PENSP3T00000002106